One subsystem of EMBL GEMs Halomonas chromatireducens AGD 8 3, a genome-scale metabolic model of Halomonas chromatireducens AGD 8 3: 35 reactions and 20 genes.
The model file names no subsystems; reactions are grouped by the subsystem or pathway that their identifiers have in BiGG, VMH, KEGG or MetaCyc, so a group may be only a fragment of its pathway.

1. 3-deoxy -D-manno-octulosonic -acid 8-phosphate synthase, EC 2.5.1.55
   D-Arabinose 5-phosphate + H2O + Phosphoenolpyruvate → 3-Deoxy-D-manno-octulosonate 8-phosphate + Phosphate  (cytosol)
   Genes: WP_066450846.1

2. 3-deoxy-manno-octulosonate-8-phosphatase, EC 3.1.3.45
   H2O + 3-Deoxy-D-manno-octulosonate 8-phosphate → 3-Deoxy-D-manno-2-octulosonate + Phosphate  (cytosol)
   Genes: WP_066446211.1

3. 3-deoxy-manno-octulosonate cytidylyltransferase, EC 2.7.7.38
   CTP + 3-Deoxy-D-manno-2-octulosonate → CMP-3-deoxy-D-manno-octulosonate + Diphosphate  (cytosol)
   Genes: WP_066446281.1

4. 3-deoxy-D-manno-octulosonic acid transferase, EC 2.4.99.12
   CMP-3-deoxy-D-manno-octulosonate + 2,3,2'3'-Tetrakis(beta-hydroxymyristoyl)-D-glucosaminyl-1,6-beta-D-glucosamine 1,4'-bisphosphate → CMP + H+ + KDO-lipid IV(A)  (cytosol)
   Genes: WP_066446010.1

5. 3-deoxy-D-manno-octulosonic acid transferase, EC 2.4.99.13
   CMP-3-deoxy-D-manno-octulosonate + KDO-lipid IV(A) → CMP + H+ + KDO(2)-lipid IV(A)  (cytosol)
   Genes: WP_066446010.1

6. Endotoxin Synthesis (lauroyl transferase), EC 2.3.1.241
   Dodecanoyl-ACP (n-C12:0ACP) + KDO(2)-lipid IV(A) → Acyl carrier protein + KDO(2)-lipid IV(A) with laurate  (cytosol)
   Genes: WP_066445121.1

7. UDP-N-acetylglucosamine acyltransferase, EC 2.3.1.129
   (R)-3-Hydroxytetradecanoyl-[acyl-carrier protein] + UDP-N-acetyl-D-glucosamine ⇌ Acyl carrier protein + UDP-3-O-(3-hydroxytetradecanoyl)-N-acetylglucosamine  (cytosol)
   Genes: WP_066450961.1 or (WP_008956801.1 and WP_066450961.1)

8. UDP-3-O-acetylglucosamine deacetylase, EC 3.5.1.108
   H2O + UDP-3-O-(3-hydroxytetradecanoyl)-N-acetylglucosamine → Acetate + UDP-3-O-(3-hydroxytetradecanoyl)-D-glucosamine  (cytosol)
   Genes: WP_066444683.1

9. UDP-3-O-(3-hydroxymyristoyl)glucosamine acyltransferase, EC 2.3.1.191
   (R)-3-Hydroxytetradecanoyl-[acyl-carrier protein] + UDP-3-O-(3-hydroxytetradecanoyl)-D-glucosamine → Acyl carrier protein + H+ + UDP-2,3-bis(3-hydroxytetradecanoyl)glucosamine  (cytosol)
   Genes: WP_066450966.1

10. Lipid A disaccaride synthase, EC 2.4.1.182
   2,3-Bis(3-hydroxytetradecanoyl)-beta-D-glucosaminyl 1-phosphate + UDP-2,3-bis(3-hydroxytetradecanoyl)glucosamine → H+ + Lipid A Disaccharide + UDP  (cytosol)
   Genes: WP_083517605.1

11. Tetraacyldisaccharide 4'kinase, EC 2.7.1.130
   ATP + Lipid A Disaccharide → ADP + H+ + 2,3,2'3'-Tetrakis(beta-hydroxymyristoyl)-D-glucosaminyl-1,6-beta-D-glucosamine 1,4'-bisphosphate  (cytosol)
   Genes: WP_083517449.1

12. UDP-sugar hydrolase, EC 3.6.1.54
   H2O + UDP-2,3-bis(3-hydroxytetradecanoyl)glucosamine → 2 H+ + 2,3-Bis(3-hydroxytetradecanoyl)-beta-D-glucosaminyl 1-phosphate + UMP  (cytosol)
   Genes: WP_066446833.1

13. Endotoxin Synthesis (myristoyl transferase), EC 2.3.1.243
   KDO(2)-lipid IV(A) with laurate + Myristoyl-ACP (n-C14:0ACP) → Acyl carrier protein + KDO(2)-lipid (A)  (cytosol)

14. Heptosyltransferase I (LPS core synthesis), EC 2.4
   ADP-L-glycero-D-manno-heptose + KDO(2)-lipid (A) → ADP + H+ + Heptosyl-kdo2-lipidA  (cytosol)
   Genes: WP_066446013.1

15. Heptosyltransferase II (LPS core synthesis), EC 2
   ADP-L-glycero-D-manno-heptose + Heptosyl-kdo2-lipidA → ADP + H+ + Heptosyl-heptosyl-kdo2-lipidA  (cytosol)
   Genes: WP_066446013.1 or WP_066446025.1

16. Glucosyltransferase (LPS core synthesis) (glucosyl-(1->4Hep1)-heptosyl-(1->3)-heptosyl-(1->5)-kdo2-lipidA)
   Heptosyl-heptosyl-kdo2-lipidA + UDPglucose → H+ + UDP + Glucosyl-heptosyl-heptosyl-kdo2-lipidA  (cytosol)
   Genes: WP_066446022.1

17. Heptosyltransferase (LPS core synthesis) (heptosyl-(1->3Hep2)-glucosyl-(1->4Hep1)-heptosyl-(1->3)-heptosyl-(1->5)-kdo2-lipidA)
   ADP-L-glycero-D-manno-heptose + Glucosyl-heptosyl-heptosyl-kdo2-lipidA → ADP + H+ + Heptosyl-glucosyl-heptosyl-heptosyl-kdo2-lipidA  (cytosol)

18. Geobacter metallireucens modelified lipid A transport via ABC system (periplasm)
   ATP [cytosol] + H2O [cytosol] + Heptosyl-glucosyl-heptosyl-heptosyl-kdo2-lipidA [cytosol] → ADP [cytosol] + H+ [cytosol] + Phosphate [cytosol] + Heptosyl-glucosyl-heptosyl-heptosyl-kdo2-lipidA [periplasm]
   Genes: WP_066452147.1

19. 4-amino-4-deoxy-L-arabinotransferase (LPS lipid A modification, periplasmic face of membrane))
   Undecaprenyl phosphate-4-amino-4-deoxy-L-arabinose + Heptosyl-glucosyl-heptosyl-heptosyl-kdo2-lipidA → Undecaprenyl phosphate + 4-Amino-4-deoxy-L-arabinose modified core oligosaccharide lipid A (G. metallireducens, variant 1)  (periplasm)

20. G. metallireducens core lipid A transport via ABC system (periplasm to extracellular)
   ATP [cytosol] + H2O [cytosol] + 4-Amino-4-deoxy-L-arabinose modified core oligosaccharide lipid A (G. metallireducens, variant 1) [periplasm] → ADP [cytosol] + H+ [cytosol] + Phosphate [cytosol] + 4-Amino-4-deoxy-L-arabinose modified core oligosaccharide lipid A (G. metallireducens, variant 1) [extracellular space]

21. Undecaprenyl phosphate transport (cytoplasm to periplasm)
   Undecaprenyl phosphate [periplasm] → Undecaprenyl phosphate [cytosol]

22. Lipid A transport via ABC system (periplasm)
   ATP [cytosol] + H2O [cytosol] + KDO(2)-lipid (A) [cytosol] → ADP [cytosol] + H+ [cytosol] + Phosphate [cytosol] + KDO(2)-lipid (A) [periplasm]
   Genes: WP_066452147.1

23. Lipid A transport via vector (periplasm to extracellular)
   KDO(2)-lipid (A) [periplasm] → KDO(2)-lipid (A) [extracellular space]

24. Endotoxin Synthesis (palmitoleoyl ACP)
   Cis-hexadec-9-enoyl-[acyl-carrier protein] (n-C16:1) + KDO(2)-lipid IV(A) → Acyl carrier protein + KDO(2)-lipid IV(A) with palmitoleoyl  (cytosol)
   Genes: WP_066445121.1

25. Endotoxin Synthesis (myristoyl transferase)
   KDO(2)-lipid IV(A) with palmitoleoyl + Myristoyl-ACP (n-C14:0ACP) → Acyl carrier protein + Cold adapted KDO(2)-lipid (A)  (cytosol)

26. Lipid (cold) A transport via ABC system (periplasm)
   ATP [cytosol] + H2O [cytosol] + Cold adapted KDO(2)-lipid (A) [cytosol] → ADP [cytosol] + H+ [cytosol] + Phosphate [cytosol] + Cold adapted KDO(2)-lipid (A) [periplasm]
   Genes: WP_066452147.1

27. Cold lipid A transport via vector (periplasm to extracellular)
   Cold adapted KDO(2)-lipid (A) [periplasm] → Cold adapted KDO(2)-lipid (A) [extracellular space]

28. Sedoheptulose 7-phosphate isomerase, EC 5.3.1.28
   Sedoheptulose 7-phosphate → D-Glycero-D-manno-heptose 7-phosphate  (cytosol)
   Genes: WP_043517869.1 or WP_066449094.1

29. D-glycero-D-manno-heptose 7-phosphate kinase
   ATP + D-Glycero-D-manno-heptose 7-phosphate → ADP + D-Glycero-D-manno-heptose 1,7-bisphosphate + H+  (cytosol)
   Genes: WP_066446012.1

30. D-glycero-D-manno-heptose 1,7-bisphosphate phosphatase
   D-Glycero-D-manno-heptose 1,7-bisphosphate + H2O → D-Glycero-D-manno-heptose 1-phosphate + Phosphate  (cytosol)

31. D-glycero-D-manno-hepose 1-phosphate adenyltransferase, EC 2.7.7.70
   ATP + D-Glycero-D-manno-heptose 1-phosphate + H+ → ADP-D-glycero-D-manno-heptose + Diphosphate  (cytosol)
   Genes: WP_066446012.1

32. ADP-D-glycero-D-manno-heptose epimerase, EC 5.1.3.20
   ADP-D-glycero-D-manno-heptose → ADP-L-glycero-D-manno-heptose  (cytosol)
   Genes: WP_066446026.1

33. UDP-glucuronate C-4'' decarboxylase, EC 1.1.1.305
   NAD+ + UDP-D-glucuronate → CO2 + NADH + UDP-4-keto-pyranose  (cytosol)

34. UDP-4''-ketopentose:UDP-4-amino-4-deoxy-L-arabinose aminotransferase, EC 2.6.1.87
   L-Glutamate + UDP-4-keto-pyranose ⇌ 2-Oxoglutarate + Uridine 5''-diphospho-{beta}-4-deoxy-4-amino-L-arabinose  (cytosol)

35. Transport (cytoplasm to periplasm)
   Undecaprenyl phosphate-4-amino-4-deoxy-L-arabinose [cytosol] → Undecaprenyl phosphate-4-amino-4-deoxy-L-arabinose [periplasm]

Subsystem: Lipopolysaccharide Biosynthesis / Recycling